Organism: Neolentinus lepideus HHB14362 ss-1. Proteins placed by automatic annotation (unreviewed entries).

Sub-pathway: L-leucine from 3-methyl-2-oxobutanoate
Step 2 of 4: 3-isopropylmalate dehydratase (EC 4.2.1.33). Genes: NEOLEDRAFT_1140272 (A0A165PAA0)
  (2R,3S)-3-isopropylmalate = (2S)-2-isopropylmalate [RHEA:32287]
Step 3 of 4: 3-isopropylmalate dehydrogenase (EC 1.1.1.85). Genes: NEOLEDRAFT_1127919 (A0A165V6S6)
  (2R,3S)-3-isopropylmalate + NAD(+) = 4-methyl-2-oxopentanoate + CO2 + NADH [RHEA:32271]

Pathway: L-leucine biosynthesis (amino-acid biosynthesis) in Neolentinus lepideus HHB14362 ss-1.
